Biotin biosynthesis in Cronobacter turicensis z3032

Class: Cofactor biosynthesis. Proteins placed by automatic annotation (unreviewed entries).

Sub-pathway: 7,8-diaminononanoate from 8-amino-7-oxononanoate (SAM route)
Step 1 of 1: adenosylmethionine--8-amino-7-oxononanoate transaminase (EC 2.6.1.62). Genes: bioA (Ctu_13710, C9XZE4)
  (8S)-8-amino-7-oxononanoate + S-adenosyl-L-methionine = S-adenosyl-4-methylsulfanyl-2-oxobutanoate + (7R,8S)-7,8-diammoniononanoate [RHEA:16861]

Sub-pathway: biotin from 7,8-diaminononanoate
Step 1 of 2: dethiobiotin synthase (EC 6.3.3.3). Genes: bioD (Ctu_13750, C9XZE8), ynfK (Ctu_22190, C9Y4Z1)
  (7R,8S)-7,8-diammoniononanoate + CO2 + ATP = (4R,5S)-dethiobiotin + ADP + phosphate + 3 H(+) [RHEA:15805]
Step 2 of 2: biotin synthase (EC 2.8.1.6). Genes: bioB (Ctu_13720, C9XZE5)
  (4R,5S)-dethiobiotin + (sulfur carrier)-SH + 2 reduced [2Fe-2S]-[ferredoxin] + 2 S-adenosyl-L-methionine = (sulfur carrier)-H + biotin + 2 5'-deoxyadenosine + 2 L-methionine + 2 oxidized [2Fe-2S]-[ferredoxin] [RHEA:22060]

Not placed at a step:
Member: enoyl-[acyl-carrier-protein] reductase (NADH) (EC 1.3.1.9). Genes: fabI (Ctu_23270, C9XTL2)
  a 2,3-saturated acyl-[ACP] + NAD(+) = a (2E)-enoyl-[ACP] + NADH + H(+) [RHEA:10240]
Member: malonyl-[acyl-carrier protein] O-methyltransferase (EC 2.1.1.197). Genes: bioC (Ctu_13740, C9XZE7)
  malonyl-[ACP] + S-adenosyl-L-methionine = malonyl-[ACP] methyl ester + S-adenosyl-L-homocysteine [RHEA:17105]
Member: 8-amino-7-oxononanoate synthase (EC 2.3.1.47). Genes: bioF (Ctu_13730, C9XZE6)
  6-carboxyhexanoyl-[ACP] + L-alanine + H(+) = (8S)-8-amino-7-oxononanoate + holo-[ACP] + CO2 [RHEA:42288]
Member: pimeloyl-[acyl-carrier protein] methyl ester esterase (EC 3.1.1.85). Genes: bioH (Ctu_39220, C9Y297)
  6-carboxyhexanoyl-[ACP] methyl ester + H2O = 6-carboxyhexanoyl-[ACP] + methanol + H(+) [RHEA:42700]
